secondary metabolism > unspecified
Eucalyptus grandis, MapMan bin assignment (MapMan 3, Phytozome 201)

Identifier: 16.99.1001
Parent bin: secondary metabolism > unspecified

Genes assigned to this bin (1):
- digitoxin
